EMBL GEMs Solemya elarraichensis gill symbiont: Amino Acid Metabolism
Organism: Solemya elarraichensis gill symbiont
5 reactions and 5 genes.
The model file names no subsystems; reactions are grouped by the subsystem or pathway that their identifiers have in BiGG, VMH, KEGG or MetaCyc, so a group may be only a fragment of its pathway.

1. L-alanine dehydrogenase (ALAD_L), EC 1.4.1.1
   L-Alanine + H2O + Nicotinamide adenine dinucleotide => H+ + Nicotinamide adenine dinucleotide - reduced + Ammonium + Pyruvate  (cytosol)
   Genes: WP_078488156.1

2. Carboxyspermidine dehydrogenase (CSPMDDH), EC 1.5.1.43
   L-Aspartate 4-semialdehyde + H+ + Nicotinamide adenine dinucleotide phosphate - reduced + Putrescine => H2O + Nicotinamide adenine dinucleotide phosphate + Carboxyspermidine  (cytosol)
   Genes: WP_078488014.1

3. Carboxynorspermidine decarboxylase (CSPMDDC), EC 4.1.1.96
   H+ + Carboxyspermidine => CO2 + Spermidine  (cytosol)
   Genes: WP_078488015.1

4. Ornithine transacetylase (ORNTAC), EC 2.3.1.35
   N2-Acetyl-L-ornithine + L-Glutamate <=> N-Acetyl-L-glutamate + Ornithine  (cytosol)
   Genes: WP_078486086.1

5. Phosphoserine:homoserine phosphotransferase (STPT1)
   L-Homoserine + O-Phospho-L-serine => O-Phospho-L-homoserine + L-Serine  (cytosol)
   Genes: WP_078486203.1

Genes: WP_078488156.1, WP_078488015.1, WP_078488014.1, WP_078486086.1, WP_078486203.1